PRSS57
Organism: Homo sapiens
Evidence: text mining, prediction, high-throughput screens or automatic expansion of pathway diagrams; not curated as such by hand
Identifier: Q6UWY2
Protein name: Serine protease 57

Text-mined or predicted regulation:
1. Transcription factors without a cited paper, each regulates transcription of PRSS57: CEBPA, E2F4, GATA3 [PAZAR, DoRothEA confidence D]

Intercellular roles and location: extracellular, intracellular, secreted, secreted enzyme, secreted peptidase